S-adenosyl-L-methionine biosynthesis in Mesobacillus foraminis

Class: Amino-acid biosynthesis. Proteins placed by automatic annotation (unreviewed entries).

Sub-pathway: S-adenosyl-L-methionine from L-methionine
Step 1 of 1: methionine adenosyltransferase (EC 2.5.1.6). Genes: metK (EV146_10748, A0A4R2BD61)
  L-methionine + ATP + H2O = S-adenosyl-L-methionine + phosphate + diphosphate [RHEA:21080]
